A KEGG organism pathway
Organism: Cercocebus atys (sooty mangabey) (Eukaryotes > Animals > Mammals > Primates)
Genes are placed on KEGG's reference pathway by orthology. The organism may not use every step.

[Interactions and regulation (reference wiring, genes placed by orthology)]
- Dopamine activates DRD2, DRD1, DRD5 and DRD3/DRD4.
- DRD2 indirectly inhibits TH.
- DRD5 activates GNAQ and GNAL/105585318 [GNAS]/105585319 [GNAS].
- GNAL/105585318 [GNAS]/105585319 [GNAS] activates ADCY5.
- ADCY5 activates 3',5'-Cyclic AMP.
- 3',5'-Cyclic AMP activates PRKACG/PRKACB/PRKACA.
- PRKACG/PRKACB/PRKACA activates CREB1 group (CREB1, ATF2, ATF4, CREB3L2, CREB3L3, CREB3L1, CREB3L4, CREB3, CREB5, ATF6B), PPP1R1B, CACNA1C/CACNA1D, GRIN2A/GRIN2B and GRIA1 group (GRIA1, GRIA2, GRIA3, GRIA4) by phosphorylation.
- PRKACG/PRKACB/PRKACA indirectly activates MAPK11 group (MAPK11, MAPK12, MAPK13, MAPK14, MAPK10, MAPK9, MAPK8).
- PRKACG/PRKACB/PRKACA inhibits SCN1A by phosphorylation.
- MAPK11 group activates FOS.
- PPP1R1B inhibits PPP1CC/PPP1CA/PPP1CB.
- PPP1CC/PPP1CA/PPP1CB inhibits CACNA1C/CACNA1D, GRIN2A/GRIN2B and GRIA1 group by dephosphorylation.
- GNAQ activates PLCB2 group (PLCB2, PLCB3, PLCB4, PLCB1).
- PLCB2 group activates D-myo-Inositol 1,4,5-trisphosphate and Diacylglycerol.
- D-myo-Inositol 1,4,5-trisphosphate activates ITPR1/ITPR2/ITPR3.
- Diacylglycerol activates PRKCA/PRKCB/PRKCG.
- PRKCA/PRKCB/PRKCG activates FOS.
- DRD1 activates GNAQ and GNAL/105585318 [GNAS]/105585319 [GNAS].
- DRD1 binds CALY.
- DRD2 activates SLC6A3.
- DRD2 activates GNAI2 group (GNAI2, GNAI1, GNAI3, GNAO1, GNB1, GNB2, GNB3, GNB4, GNB5, GNG2, GNG3, GNG5, GNG11, GNG12, GNGT1, GNGT2, 105581531 [GNG11], 105601524 [GNG12]) and the complex of ARRB1/ARRB2 + PPP2CB group (PPP2CB, PPP2CA, PPP2R1B, PPP2R1A, PPP2R2A, PPP2R2C, PPP2R2D, PPP2R2B, PPP2R3A, PPP2R3C, PPP2R3B, PPP2R5A, PPP2R5B, PPP2R5E, PPP2R5D, PPP2R5C).
- GNAI2 group activates KCNJ3 group (KCNJ3, KCNJ6, KCNJ9, KCNJ5) and PLCB2 group.
- GNAI2 group inhibits CACNA1A/CACNA1B, SCN1A and ADCY5.
- DRD3/DRD4 activates GNAI2 group.
- Calcium cation activates CALM2 group (CALM2, CALML6, CALM3, CALM1, CALML3, CALML5, CALML4, 105581752 [CALM]), PRKCA/PRKCB/PRKCG and CREB1 group.
- CALM2 group activates PPP3CA/PPP3CC/PPP3CB and CAMK2D group (CAMK2D, CAMK2A, CAMK2B, CAMK2G).
- PPP3CA/PPP3CC/PPP3CB inhibits PPP1R1B and CACNA1C/CACNA1D by dephosphorylation.
- PPP2CB group inhibits AKT3/AKT1/AKT2 by dephosphorylation.
- AKT3/AKT1/AKT2 inhibits GSK3A/GSK3B by phosphorylation.
- GSK3A/GSK3B indirectly inhibits GRIN2A/GRIN2B and the complex of KIF5C/KIF5A/KIF5B + GRIA1 group.
- GSK3A/GSK3B indirectly activates the complex of CLOCK + BMAL1.

[Genes]
- MAOB (105590551): amine oxidase [flavin-containing] B [K00274; EC 1.4.3.4]
- 105590553: amine oxidase [flavin-containing] A [K00274; EC 1.4.3.4]
- TH (105577265): tyrosine 3-monooxygenase [K00501; EC 1.14.16.2]
- COMT (105601278): catechol O-methyltransferase [K00545; EC 2.1.1.6]
- DDC (105588286): aromatic-L-amino-acid decarboxylase [K01593; EC 4.1.1.28, 4.1.1.105]
- 105581752: calmodulin [K02183]
- CALM2 (105590605): calmodulin [K02183]
- CALML6 (105594435): calmodulin-like protein 6 isoform X1 [K02183]
- CALM3 (105595186): calmodulin isoform X1 [K02183]
- CALM1 (105596563): calmodulin [K02183]
- CALML3 (105597438): calmodulin-like protein 3 [K02183]
- CALML5 (105597439): calmodulin-like protein 5 [K02183]
- CALML4 (105600970): LOW QUALITY PROTEIN: calmodulin-like protein 4 [K02183]
- CLOCK (105592012): LOW QUALITY PROTEIN: circadian locomoter output cycles protein kaput [K02223; EC 2.3.1.48]
- BMAL1 (105595710): aryl hydrocarbon receptor nuclear translocator-like protein 1 [K02296]
- PRKCA (105599331): protein kinase C alpha type isoform X1 [K02677; EC 2.7.11.13]
- GSK3B (105589738): glycogen synthase kinase-3 beta isoform X1 [K03083; EC 2.7.11.26]
- PPP2R1B (105588701): serine/threonine-protein phosphatase 2A 65 kDa regulatory subunit A beta isoform isoform X1 [K03456]
- PPP2R1A (105595396): serine/threonine-protein phosphatase 2A 65 kDa regulatory subunit A alpha isoform [K03456]
- DRD1 (105581684): D(1A) dopamine receptor [K04144]
- DRD2 (105588670): D(2) dopamine receptor isoform X1 [K04145]
- DRD3 (105596287): D(3) dopamine receptor [K04146]
- DRD4 (105577204): D(4) dopamine receptor [K04147]
- CACNA1A (105601562): voltage-dependent P/Q-type calcium channel subunit alpha-1A isoform X1 [K04344]
- PRKACG (105584148): cAMP-dependent protein kinase catalytic subunit gamma [K04345; EC 2.7.11.11]
- PRKACB (105593561): cAMP-dependent protein kinase catalytic subunit beta isoform X1 [K04345; EC 2.7.11.11]
- PRKACA (105601580): cAMP-dependent protein kinase catalytic subunit alpha [K04345; EC 2.7.11.11]
- GNG12 (105595886): guanine nucleotide-binding protein G(I)/G(S)/G(O) subunit gamma-12 [K04347]
- 105601524: guanine nucleotide-binding protein G(I)/G(S)/G(O) subunit gamma-12 [K04347]
- PPP3CA (105571365): serine/threonine-protein phosphatase 2B catalytic subunit alpha isoform isoform X1 [K04348; EC 3.1.3.16]
- PPP3CC (105579229): serine/threonine-protein phosphatase 2B catalytic subunit gamma isoform isoform X1 [K04348; EC 3.1.3.16]
- PPP3CB (105597329): serine/threonine-protein phosphatase 2B catalytic subunit beta isoform isoform X1 [K04348; EC 3.1.3.16]
- PPP2R2A (105579187): serine/threonine-protein phosphatase 2A 55 kDa regulatory subunit B alpha isoform isoform X1 [K04354]
- PPP2R2C (105585423): protein phosphatase 2, regulatory subunit B, gamma isoform X1 [K04354]
- PPP2R2D (105599017): serine/threonine-protein phosphatase 2A 55 kDa regulatory subunit B delta isoform isoform X1 [K04354]
- PPP2R2B (105599971): serine/threonine-protein phosphatase 2A 55 kDa regulatory subunit B beta isoform isoform X1 [K04354]
- ATF4 (105572871): cyclic AMP-dependent transcription factor ATF-4 [K04374]
- FOS (105590868): proto-oncogene c-Fos [K04379]
- PPP2CB (105579128): serine/threonine-protein phosphatase 2A catalytic subunit beta isoform [K04382; EC 3.1.3.16]
- PPP2CA (105599769): serine/threonine-protein phosphatase 2A catalytic subunit alpha isoform isoform X1 [K04382; EC 3.1.3.16]
- ARRB1 (105578731): beta-arrestin-1 isoform X1 [K04439]
- ARRB2 (105583572): beta-arrestin-2 isoform X1 [K04439]
- MAPK10 (105576775): mitogen-activated protein kinase 10 isoform X1 [K04440; EC 2.7.11.24]
- MAPK9 (105590417): mitogen-activated protein kinase 9 isoform X1 [K04440; EC 2.7.11.24]
- MAPK8 (105591436): mitogen-activated protein kinase 8 isoform X1 [K04440; EC 2.7.11.24]
- MAPK11 (105586882): mitogen-activated protein kinase 11 [K04441; EC 2.7.11.24]
- MAPK12 (105586884): mitogen-activated protein kinase 12 isoform X1 [K04441; EC 2.7.11.24]
- MAPK13 (105592690): mitogen-activated protein kinase 13 isoform X1 [K04441; EC 2.7.11.24]
- MAPK14 (105592727): mitogen-activated protein kinase 14 isoform X1 [K04441; EC 2.7.11.24]
- ATF2 (105579833): cyclic AMP-dependent transcription factor ATF-2 isoform X1 [K04450]
- AKT3 (105574942): RAC-gamma serine/threonine-protein kinase isoform X1 [K04456; EC 2.7.11.1]
- AKT1 (105596769): RAC-alpha serine/threonine-protein kinase isoform X1 [K04456; EC 2.7.11.1]
- AKT2 (105597977): RAC-beta serine/threonine-protein kinase isoform X1 [K04456; EC 2.7.11.1]
- CAMK2D (105571464): calcium/calmodulin-dependent protein kinase type II subunit delta isoform X1 [K04515; EC 2.7.11.17]
- CAMK2A (105589879): calcium/calmodulin-dependent protein kinase type II subunit alpha isoform X1 [K04515; EC 2.7.11.17]
- CAMK2B (105596908): calcium/calmodulin-dependent protein kinase type II subunit beta isoform X1 [K04515; EC 2.7.11.17]
- CAMK2G (105597344): calcium/calmodulin-dependent protein kinase type II subunit gamma isoform X1 [K04515; EC 2.7.11.17]
- GNAO1 (105588486): guanine nucleotide-binding protein G(o) subunit alpha isoform X1 [K04534]
- GNB1 (105594434): guanine nucleotide-binding protein G(I)/G(S)/G(T) subunit beta-1 [K04536]
- GNB2 (105584442): guanine nucleotide-binding protein G(I)/G(S)/G(T) subunit beta-2 [K04537]
- GNB4 (105597720): guanine nucleotide-binding protein subunit beta-4 [K04538]
- GNB5 (105601141): guanine nucleotide-binding protein subunit beta-5 [K04539]
- GNG3 (105577543): guanine nucleotide-binding protein G(I)/G(S)/G(O) subunit gamma-3 [K04540]
- GNG5 (105580742): guanine nucleotide-binding protein G(I)/G(S)/G(O) subunit gamma-5 [K04542]
- 105581531: guanine nucleotide-binding protein G(I)/G(S)/G(O) subunit gamma-11 [K04546]
- GNG11 (105592180): LOW QUALITY PROTEIN: guanine nucleotide-binding protein G(I)/G(S)/G(O) subunit gamma-11 [K04546]
- GNGT1 (105592179): guanine nucleotide-binding protein G(T) subunit gamma-T1 [K04548]
- GNGT2 (105579462): guanine nucleotide-binding protein G(I)/G(S)/G(O) subunit gamma-T2 [K04549]
- GNAI2 (105573715): guanine nucleotide-binding protein G(i) subunit alpha-2 [K04630]
- GNAI1 (105583233): guanine nucleotide-binding protein G(i) subunit alpha-1 [K04630]
- GNAI3 (105594342): guanine nucleotide-binding protein G(k) subunit alpha [K04630]
- 105585318: guanine nucleotide-binding protein G(s) subunit alpha [K04632]
- 105585319: guanine nucleotide-binding protein G(s) subunit alpha [K04632]
- GNAL (105579393): LOW QUALITY PROTEIN: guanine nucleotide-binding protein G(olf) subunit alpha [K04633]
- GNAQ (105584209): guanine nucleotide-binding protein G(q) subunit alpha [K04634]
- SCN1A (105576072): sodium channel protein type 1 subunit alpha isoform X1 [K04833]
- CACNA1B (105580650): voltage-dependent N-type calcium channel subunit alpha-1B isoform X1 [K04849]
- CACNA1C (105582968): voltage-dependent L-type calcium channel subunit alpha-1C isoform X1 [K04850]
- CACNA1D (105585586): voltage-dependent L-type calcium channel subunit alpha-1D isoform X1 [K04851]
- ITPR1 (105585726): LOW QUALITY PROTEIN: inositol 1,4,5-trisphosphate receptor type 1 [K04958]
- ITPR2 (105601409): inositol 1,4,5-trisphosphate receptor type 2 isoform X1 [K04959]
- ITPR3 (105593244): LOW QUALITY PROTEIN: inositol 1,4,5-trisphosphate receptor type 3 [K04960]
- KCNJ3 (105575989): G protein-activated inward rectifier potassium channel 1 isoform X1 [K04997]
- KCNJ5 (105582639): G protein-activated inward rectifier potassium channel 4 [K04999]
- KCNJ6 (105575434): G protein-activated inward rectifier potassium channel 2 isoform X1 [K05000]
- KCNJ9 (105589290): G protein-activated inward rectifier potassium channel 3 isoform X1 [K05002]
- SLC6A3 (105600707): solute carrier family 6 (neurotransmitter transporter, dopamine) member 3 [K05036]
- GRIA1 (105589917): glutamate receptor 1 isoform X1 [K05197]
- GRIA2 (105597886): glutamate receptor 2 isoform X1 [K05198]
- GRIA3 (105586308): glutamate receptor 3 isoform X1 [K05199]
- GRIA4 (105588750): glutamate receptor 4 isoform X1 [K05200]
- GRIN2A (105572154): glutamate receptor ionotropic, NMDA 2A [K05209]
- GRIN2B (105585127): glutamate receptor ionotropic, NMDA 2B isoform X1 [K05210]
- DRD5 (105579066): D(1B) dopamine receptor [K05840]
- PLCB2 (105574260): 1-phosphatidylinositol 4,5-bisphosphate phosphodiesterase beta-2 [K05858; EC 3.1.4.11]
- PLCB3 (105577494): 1-phosphatidylinositol 4,5-bisphosphate phosphodiesterase beta-3 isoform X1 [K05858; EC 3.1.4.11]
- PLCB4 (105582089): 1-phosphatidylinositol 4,5-bisphosphate phosphodiesterase beta-4 isoform X1 [K05858; EC 3.1.4.11]
- PLCB1 (105582092): 1-phosphatidylinositol 4,5-bisphosphate phosphodiesterase beta-1 [K05858; EC 3.1.4.11]
- CREB1 (105580103): cyclic AMP-responsive element-binding protein 1 isoform X1 [K05870]
- PPP1CC (105573406): serine/threonine-protein phosphatase PP1-gamma catalytic subunit [K06269; EC 3.1.3.16]
- PPP1CA (105577361): serine/threonine-protein phosphatase PP1-alpha catalytic subunit [K06269; EC 3.1.3.16]
- PPP1CB (105578430): serine/threonine-protein phosphatase PP1-beta catalytic subunit isoform X1 [K06269; EC 3.1.3.16]
- GNB3 (105583036): guanine nucleotide-binding protein G(I)/G(S)/G(T) subunit beta-3 [K07825]
- GNG2 (105586615): guanine nucleotide-binding protein G(I)/G(S)/G(O) subunit gamma-2 [K07826]
- ADCY5 (105589787): adenylate cyclase type 5 isoform X1 [K08045; EC 4.6.1.1]
- SLC18A2 (105577951): synaptic vesicular amine transporter [K08155]
- SLC18A1 (105579256): chromaffin granule amine transporter isoform X1 [K08155]
- GSK3A (105598053): glycogen synthase kinase-3 alpha [K08822; EC 2.7.11.26]
- CREB5 (105595971): cyclic AMP-responsive element-binding protein 5 isoform X1 [K09047]
- CREB3L2 (105589639): cyclic AMP-responsive element-binding protein 3-like protein 2 [K09048]
- CREB3L3 (105591802): cyclic AMP-responsive element-binding protein 3-like protein 3 isoform X1 [K09048]
- CREB3L1 (105592792): cyclic AMP-responsive element-binding protein 3-like protein 1 isoform X1 [K09048]
- CREB3L4 (105593478): cyclic AMP-responsive element-binding protein 3-like protein 4 isoform X1 [K09048]
- CREB3 (105598130): cyclic AMP-responsive element-binding protein 3 [K09048]
- ATF6B (105574100): cyclic AMP-dependent transcription factor ATF-6 beta isoform X1 [K09049]
- KIF5C (105575961): kinesin heavy chain isoform 5C [K10396; EC 5.6.1.3]
- KIF5A (105587250): kinesin heavy chain isoform 5A [K10396; EC 5.6.1.3]
- KIF5B (105596973): kinesin-1 heavy chain [K10396; EC 5.6.1.3]
- PPP2R3A (105586412): serine/threonine-protein phosphatase 2A regulatory subunit B'' subunit alpha isoform X1 [K11583]
- PPP2R3C (105589065): serine/threonine-protein phosphatase 2A regulatory subunit B'' subunit gamma isoform X1 [K11583]
- PPP2R3B (105590313): serine/threonine-protein phosphatase 2A regulatory subunit B'' subunit beta isoform X1 [K11583]
- PPP2R5A (105577041): serine/threonine-protein phosphatase 2A 56 kDa regulatory subunit alpha isoform isoform X1 [K11584]
- PPP2R5B (105577467): serine/threonine-protein phosphatase 2A 56 kDa regulatory subunit beta isoform [K11584]
- PPP2R5E (105582812): serine/threonine-protein phosphatase 2A 56 kDa regulatory subunit epsilon isoform [K11584]
- PPP2R5D (105591568): serine/threonine-protein phosphatase 2A 56 kDa regulatory subunit delta isoform isoform X1 [K11584]
- PPP2R5C (105596715): serine/threonine-protein phosphatase 2A 56 kDa regulatory subunit gamma isoform isoform X1 [K11584]
- CALY (105598985): neuron-specific vesicular protein calcyon [K15493]
- PPP1R1B (105579548): protein phosphatase 1 regulatory subunit 1B [K15494]
- PRKCB (105586076): protein kinase C beta type isoform X1 [K19662; EC 2.7.11.13]
- PRKCG (105595654): protein kinase C gamma type [K19663; EC 2.7.11.13]

The pathway described above: Dopaminergic synapse - Cercocebus atys (sooty mangabey)
KEGG pathway caty04728
Class: Organismal Systems > Nervous system

Dopamine (DA) is an important and prototypical slow neurotransmitter in the mammalian brain, where it controls a variety of functions including locomotor activity, motivation and reward, learning and memory, and endocrine regulation. Once released from presynaptic axonal terminals, DA interacts with at least five receptor subtypes in the central nervous system (CNS), which have been divided into two groups: the D1-like receptors (D1Rs), comprising D1 and D5 receptors, both positively coupled to adenylyl cyclase and cAMP production, and the D2-like receptors (D2Rs), comprising D2, D3, and D4 receptors, whose activation results in inhibition of adenylyl cyclase and suppression of cAMP production. In addition, D1Rs and D2Rs modulate intracellular Ca2+ levels and a number of Ca2+ -dependent intracellular signaling processes. Through diverse cAMP- and Ca2+-dependent and - independent mechanisms, DA influences neuronal activity, synaptic plasticity, and behavior. Presynaptically localized D2Rs regulate synthesis and release of DA as the main autoreceptor of the dopaminergic system.
